Organism: Polynucleobacter antarcticus. Proteins placed by automatic annotation (unreviewed entries).

Sub-pathway: phenylpyruvate from prephenate
Step 1 of 1: prephenate dehydratase (EC 4.2.1.51); chorismate mutase (EC 5.4.99.5). Genes: DCO16_08530 (A0A6M9PLK1)
  prephenate + H(+) = 3-phenylpyruvate + CO2 + H2O [RHEA:21648]
  chorismate = prephenate [RHEA:13897]

Pathway: L-phenylalanine biosynthesis (amino-acid biosynthesis) in Polynucleobacter antarcticus.
